Organism: Lolium perenne
Source: MapMan bin assignment (PLAZA 5.0)

Genes assigned to this bin (2):
- V3.Lp_chr6_0G7232
- V3.Lp_chr3_0G17402

MapMan bin: RNA processing > organelle machinery > ribonuclease activities > endoribonuclease (YbeY)
Identifier: 16.11.1.9
Parent bin: RNA processing > organelle machinery > ribonuclease activities
